Organism: Rubricella aquisinus. Proteins placed by automatic annotation (unreviewed entries).

Sub-pathway: L-ornithine and urea from L-arginine
Step 1 of 1: arginase (EC 3.5.3.1). Genes: FHS89_001223 (A0A840WM63)
  L-arginine + H2O = urea + L-ornithine [RHEA:20569]

Pathway: urea cycle (nitrogen metabolism) in Rubricella aquisinus.
